RNA processing > pre-mRNA splicing > U2-type-intron-specific major spliceosome > U2 small nuclear ribonucleoprotein particle (snRNP) > splicing factor 3B complex > component SF3B1
Setaria italica, MapMan bin assignment (PLAZA 5.0)

Identifier: 16.2.1.2.4.1
Parent bin: RNA processing > pre-mRNA splicing > U2-type-intron-specific major spliceosome > U2 small nuclear ribonucleoprotein particle (snRNP) > splicing factor 3B complex

Genes assigned to this bin (1):
- Seita.1G090100
